# ACVR2B
Organism: Ovis aries

Ligands in cell-cell communication lists:
- BMP10: listed by ConnectomeDB2025; inferred from the human pair; PMID 22718755
- BMP2: listed by ConnectomeDB2025; inferred from the human pair; PMID 21702718, 9748228
- BMP3: listed by ConnectomeDB2025; inferred from the human pair; PMID 17924656, 22074949
- BMP6: listed by ConnectomeDB2025; inferred from the human pair; PMID 10504300
- BMP7: listed by ConnectomeDB2025; inferred from the human pair; PMID 19735544, 9748228
- ENSOARG00020025007: listed by ConnectomeDB2025; inferred from the human pair; PMID 12682303
- ENSOARG00020025845: listed by ConnectomeDB2025; inferred from the human pair; PMID 28465413
- ENSOARG00020036197: listed by ConnectomeDB2025; inferred from the human pair; PMID 11952836
- GDF1: listed by ConnectomeDB2025; inferred from the human pair; PMID 17936261
- GDF11: listed by ConnectomeDB2025; inferred from the human pair; PMID 12414726
- GDF2: listed by ConnectomeDB2025; inferred from the human pair; PMID 15851468, 17311849, 22718755
- GDF6: listed by ConnectomeDB2025; inferred from the human pair; PMID 21702718
- GDF7: listed by ConnectomeDB2025; inferred from the human pair; PMID 21702718
- INHA (Inhibin alpha chain (Fragment)): listed by ConnectomeDB2025; inferred from the human pair; PMID 12493742
- INHBA (Inhibin beta A chain): listed by ConnectomeDB2025; inferred from the human pair; PMID 9202237
- INHBB: listed by ConnectomeDB2025; inferred from the human pair; PMID 9202237
- INHBC: listed by ConnectomeDB2025; inferred from the human pair; PMID 25180271
- INHBE: listed by ConnectomeDB2025; inferred from the human pair; PMID 9748228
- MSTN (Growth/differentiation factor 8): listed by ConnectomeDB2025; inferred from the human pair; PMID 11459935, 14517293, 25641196
- NODAL: listed by ConnectomeDB2025; inferred from the human pair; PMID 11485994, 11952836